MapMan bin: Lipid metabolism > glycerolipid biosynthesis > phosphatidate > lyso-glycerophospholipid acyltransferase
Species: Triticum dicoccoides
Database: MapMan bin assignment (PLAZA 5.0)
Identifier: 5.2.1.5
Parent bin: Lipid metabolism > glycerolipid biosynthesis > phosphatidate

Genes assigned to this bin (2):
- TRIDC2AG068640
- TRIDC2BG074220
